A KEGG organism pathway
Organism: Lactobacillus jensenii (Prokaryotes > Bacteria > Bacilli > Lactobacillus)
Derived from the reference map by orthology, which does not show that the pathway is active here.

Genes:
  BUE77_02570: FAD-dependent oxidoreductase [K03885; EC 1.6.5.9]
  BUE77_02540: cytochrome ubiquinol oxidase subunit I [K00425; EC 7.1.1.7]
  BUE77_02545: cytochrome d ubiquinol oxidase subunit II [K00426; EC 7.1.1.7]
  BUE77_06050: F0F1 ATP synthase subunit alpha [K02111; EC 7.1.2.2, 7.2.2.1]
  BUE77_06040: F0F1 ATP synthase subunit beta [K02112; EC 7.1.2.2, 7.2.2.1]
  BUE77_06045: F0F1 ATP synthase subunit gamma [K02115]
  BUE77_06055: F0F1 ATP synthase subunit delta [K02113]
  BUE77_06035: F0F1 ATP synthase subunit epsilon [K02114]
  BUE77_06070: F0F1 ATP synthase subunit A [K02108]
  BUE77_06060: ATP synthase F0 subunit B [K02109]
  BUE77_06065: hypothetical protein [K02110]
  BUE77_03985: proton-efflux P-type ATPase [K01535; EC 7.1.2.1]
  BUE77_04655: manganese-dependent inorganic pyrophosphatase [K15986; EC 3.6.1.1]

The pathway described above: Oxidative phosphorylation - Lactobacillus jensenii
KEGG pathway lje00190
Class: Metabolism > Energy metabolism

Modules complete in this genome:
  F-type ATPase, prokaryotes and chloroplasts (M00157)
